Pathway: Oxidative phosphorylation - Aerococcus urinaeequi
KEGG pathway aui00190
Organism: Aerococcus urinaeequi (Prokaryotes > Bacteria > Bacilli > Aerococcus)
The steps and any description are KEGG's general ones. This genome's genes are matched to them by orthology.
Class: Metabolism > Energy metabolism

[Genes]
APT62_00985: ATP synthase subunit
APT62_04230: ATP synthase subunit
APT62_00990: ATP synthase subunit
APT62_04225: ATP synthase subunit
APT62_00975: ATP synthase subunit
